Organism: Brassica oleracea
Source: MapMan bin assignment (PLAZA 5.0)

Genes assigned to this bin (1):
- BolC6t35330H

MapMan bin: Vesicle trafficking > exocytic trafficking > Exocyst complex > component SEC3
Identifier: 22.5.1.2
Parent bin: Vesicle trafficking > exocytic trafficking > Exocyst complex
